Peptidoglycan biosynthesis in Jonesia denitrificans DSM 20603

Class: Cell wall biogenesis. Proteins placed by automatic annotation (unreviewed entries).

Member: D-alanine--D-alanine ligase (EC 6.3.2.4). Genes: ddl (Jden_1680, C7QYT8), ddl (Jden_2550, C7R3N7)
  2 D-alanine + ATP = D-alanyl-D-alanine + ADP + phosphate + H(+) [RHEA:11224]
Member: UDP-N-acetylmuramate dehydrogenase (EC 1.3.1.98). Genes: murB (Jden_0567, C7R0S4)
  UDP-N-acetyl-alpha-D-muramate + NADP(+) = UDP-N-acetyl-3-O-(1-carboxyvinyl)-alpha-D-glucosamine + NADPH + H(+) [RHEA:12248]
Member: glutamate racemase (EC 5.1.1.3). Genes: murI (Jden_0885, C7R2H6)
  L-glutamate = D-glutamate [RHEA:12813]
Member: UDP-N-acetylmuramoyl-L-alanine--D-glutamate ligase (EC 6.3.2.9). Genes: murD (Jden_1072, C7R3J2)
  UDP-N-acetyl-alpha-D-muramoyl-L-alanine + D-glutamate + ATP = UDP-N-acetyl-alpha-D-muramoyl-L-alanyl-D-glutamate + ADP + phosphate + H(+) [RHEA:16429]
Member: UDP-N-acetylglucosamine 1-carboxyvinyltransferase (EC 2.5.1.7). Genes: murA (Jden_1684, C7QYU2)
  phosphoenolpyruvate + UDP-N-acetyl-alpha-D-glucosamine = UDP-N-acetyl-3-O-(1-carboxyvinyl)-alpha-D-glucosamine + phosphate [RHEA:18681]
Member: UDP-N-acetylmuramate--L-alanine ligase (EC 6.3.2.8). Genes: murC (Jden_1075, C7R3J5)
  UDP-N-acetyl-alpha-D-muramate + L-alanine + ATP = UDP-N-acetyl-alpha-D-muramoyl-L-alanine + ADP + phosphate + H(+) [RHEA:23372]
Member: UDP-N-acetylmuramoyl-tripeptide--D-alanyl-D-alanine ligase (EC 6.3.2.10). Genes: murF (Jden_1070, C7R3J0)
  D-alanyl-D-alanine + UDP-N-acetyl-alpha-D-muramoyl-L-alanyl-gamma-D-glutamyl-meso-2,6-diaminopimelate + ATP = UDP-N-acetyl-alpha-D-muramoyl-L-alanyl-gamma-D-glutamyl-meso-2,6-diaminopimeloyl-D-alanyl-D-alanine + ADP + phosphate + H(+) [RHEA:28374]
Member: phospho-N-acetylmuramoyl-pentapeptide-transferase (EC 2.7.8.13). Genes: mraY (Jden_1071, C7R3J1)
  UDP-N-acetyl-alpha-D-muramoyl-L-alanyl-gamma-D-glutamyl-meso-2,6-diaminopimeloyl-D-alanyl-D-alanine + di-trans,octa-cis-undecaprenyl phosphate = di-trans,octa-cis-undecaprenyl diphospho-N-acetyl-alpha-D-muramoyl-L-alanyl-D-glutamyl-meso-2,6-diaminopimeloyl-D-alanyl-D-alanine + UMP [RHEA:28386]
Member: undecaprenyldiphospho-muramoylpentapeptide beta-N-acetylglucosaminyltransferase (EC 2.4.1.227). Genes: murG (Jden_1074, C7R3J4)
  di-trans,octa-cis-undecaprenyl diphospho-N-acetyl-alpha-D-muramoyl-L-alanyl-D-glutamyl-meso-2,6-diaminopimeloyl-D-alanyl-D-alanine + UDP-N-acetyl-alpha-D-glucosamine = di-trans,octa-cis-undecaprenyl diphospho-[N-acetyl-alpha-D-glucosaminyl-(1->4)]-N-acetyl-alpha-D-muramoyl-L-alanyl-D-glutamyl-meso-2,6-diaminopimeloyl-D-alanyl-D-alanine + UDP + H(+) [RHEA:31227]
Other members. Genes: murE (Jden_1069, C7R3I9)
